# Coenzyme metabolism > iron-sulfur cluster assembly machinery > mitochondrial ISC system > transfer phase > assembly factor (IBA57)

Organism: Oryza brachyantha
Source: MapMan bin assignment (PLAZA 5.0)

Genes assigned to this bin (1):
- LOC102709852 (putative transferase At4g12130, mitochondrial)

Identifier: 7.11.2.2.4
Parent bin: Coenzyme metabolism > iron-sulfur cluster assembly machinery > mitochondrial ISC system > transfer phase
